L-methionine biosynthesis via de novo pathway in Citrus sinensis

Class: Amino-acid biosynthesis. Proteins placed by automatic annotation (unreviewed entries).

Sub-pathway: L-homoserine from L-aspartate
Step 1 of 3: aspartate kinase (EC 2.7.2.4). Genes: CISIN_1g020132mg (A0A067DHF8), CISIN_1g008621mg (A0A067DKP2)
  L-aspartate + ATP = 4-phospho-L-aspartate + ADP [RHEA:23776]
Step 2 of 3: aspartate-semialdehyde dehydrogenase (EC 1.2.1.11). Genes: CISIN_1g017153mg (A0A067F0C7)
  L-aspartate 4-semialdehyde + phosphate + NADP(+) = 4-phospho-L-aspartate + NADPH + H(+) [RHEA:24284]
Step 3 of 3: homoserine dehydrogenase (EC 1.1.1.3). Genes: CISIN_1g035486mg (A0A067D4P9), CISIN_1g040627mg (A0A067H4W9)
  L-homoserine + NADP(+) = L-aspartate 4-semialdehyde + NADPH + H(+) [RHEA:15761]

Sub-pathway: L-methionine from L-homocysteine (MetE route)
Step 1 of 1: 5-methyltetrahydropteroyltriglutamate--homocysteine S-methyltransferase (EC 2.1.1.14). Genes: CISIN_1g003819mg (A0A067FFZ9)
  5-methyltetrahydropteroyltri-L-glutamate + L-homocysteine = tetrahydropteroyltri-L-glutamate + L-methionine [RHEA:21196]
